A KEGG organism pathway
Organism: Paenibacillus psychroresistens (Prokaryotes > Bacteria > Bacilli > Paenibacillus)
Genes are placed on KEGG's reference pathway by orthology. The organism may not use every step.

Interactions and regulation (reference wiring, genes placed by orthology):
Key: -> activation, -| inhibition, => induced expression, =| repressed expression, --- binding, -+- dissociation, ..> indirect effect, -/- lost interaction, ... state change.
EHS13_08865 [MMAB] -> Cob(II)alamin (binding/association)

Genes:
metH (EHS13_18350): methionine synthase [K00548; EC 2.1.1.13]
EHS13_08865: cob(I)yrinic acid a [K00798; EC 2.5.1.17]

Name of this pathway: Cobalamin transport and metabolism - Paenibacillus psychroresistens
KEGG pathway ppsc04980
Class: Organismal Systems > Digestive system
